GRID2
Organism: Ovis aries

Ligands in cell-cell communication lists:
- CBLN1: listed by ConnectomeDB2025; inferred from the human pair; PMID 22117778
- CBLN2: listed by ConnectomeDB2025; inferred from the human pair; PMID 22117778